Cell cycle organisation > DNA replication > elongation > DNA-tracking platform > PCNA sliding clamp loader complex > component RFC3
Physcomitrium patens, MapMan bin assignment (PLAZA 5.0)

Identifier: 13.2.3.4.2.3
Parent bin: Cell cycle organisation > DNA replication > elongation > DNA-tracking platform > PCNA sliding clamp loader complex

Genes assigned to this bin (1):
- LOC112277445 (replication factor C subunit 3)
